# Lipid metabolism > glycerolipid biosynthesis > diacylglycerol

Organism: Micromonas commoda
Source: MapMan bin assignment (PLAZA 5.0)

Lipid metabolism > glycerolipid biosynthesis > diacylglycerol > phosphatidate phosphatase (LPP-alpha) (1):
- MCO09G041

Lipid metabolism > glycerolipid biosynthesis > diacylglycerol > phosphatidate phosphatase (LPP-epsilon) (1):
MCO15G090

Identifier: 5.2.2
Parent bin: Lipid metabolism > glycerolipid biosynthesis
Child terms with annotated genes: Lipid metabolism > glycerolipid biosynthesis > diacylglycerol > phosphatidate phosphatase (LPP-alpha) (1); Lipid metabolism > glycerolipid biosynthesis > diacylglycerol > phosphatidate phosphatase (LPP-epsilon) (1)
